Geranylgeranyldiphosphate biosynthesis II (plastidic)

Organism: Asparagus officinalis
Source: Plant Reactome R-AOF-1119545; GO: geranylgeranyl diphosphate biosynthetic process (GO:0033386)

Inferred computationally, by protein orthology, from the curated rice pathway; names of forms and residue numbers follow that pathway's proteins.

Parent pathway: Secondary metabolism

Steps:

Step 1: 3-phosphoshikimate 1-carboxyvinyltransferase
Inputs: IPPP + FAPP
Outputs: geranylgeranyl diphosphate + PPi
Takes place in: plastid stroma
Enzyme or catalyst: 3-phosphoshikimate 1-carboxyvinyltransferase, geranylgeranyl diphosphate synthase activity (EC 2.5.1.29)
Where:
  IPPP = isopentenyl diphosphate(3-)
  FAPP = 2-trans,6-trans-farnesyl diphosphate(3-)
  geranylgeranyl diphosphate = 2-trans,6-trans,10-trans-geranylgeranyl diphosphate
  3-phosphoshikimate 1-carboxyvinyltransferase = any of LOC109837606, LOC109837776

Members (2): LOC109837606, LOC109837776